One subsystem of AGORA2 Methanomassiliicoccus luminyensis B10, a genome-scale metabolic model of Methanomassiliicoccus luminyensis B10, version 2.01: 34 reactions and 17 genes.
Reactions are grouped by the subsystem they have in other AGORA2 strains.

1. adenine deaminase, EC 3.5.4.2
   Adenine + H2O + H+ → Hypoxanthine + Ammonium  (cytoplasm)
   Genes: g.223963.CDS.1163

2. Adenylate Kinase, EC 2.7.4.3
   AMP + ATP ⇌ 2 ADP  (cytoplasm)
   Genes: g.223963.CDS.1880

3. adenylate kinase (Inorganic triphosphate), EC 2.7.4.3
   AMP + triphosphate(5-) ⇌ ADP + Diphosphate  (cytoplasm)
   Genes: g.223963.CDS.1880

4. Adenylate Cyclase, EC 4.6.1.1
   ATP → 3,5-cyclic AMP(1-) + Diphosphate  (cytoplasm)
   Genes: g.223963.CDS.2508 or g.223963.CDS.2508

5. 3, 5-Cyclic-Nucleotide Phosphodiesterase, EC 3.1.4.17, 3.1.4.53
   3,5-cyclic AMP(1-) + H2O → AMP + H+  (cytoplasm)
   Genes: g.223963.CDS.2050

6. Adenosine Kinase, EC 2.7.1.20, 2.7.1.74
   Adenosine + ATP → ADP + AMP + H+  (cytoplasm)
   Genes: g.223963.CDS.2127

7. ADPribose Diphosphatase, EC 3.6.1.13
   ADPribose + H2O → AMP + 2 H+ + alpha-D-Ribose 5-phosphate  (cytoplasm)
   Genes: g.223963.CDS.1131

8. Adenylosuccinate Synthase, EC 6.3.4.4
   L-aspartate + GTP + IMP → N6-(1,2-Dicarboxyethyl)-AMP + GDP + 2 H+ + phosphate  (cytoplasm)
   Genes: g.223963.CDS.187

9. 3, 5-Bisphosphate Nucleotidase, EC 3.1.3.7, 3.1.3.97
   H2O + adenosine 3,5-bismonophosphate(4-) → AMP + phosphate  (cytoplasm)

10. Cytidylate Kinase (CMP), EC 2.7.4.14, 2.7.4.25
   ATP + CMP ⇌ ADP + CDP  (cytoplasm)
   Genes: g.223963.CDS.1282

11. Nucleoside-Diphosphate Kinase (ATP:CDP), EC 2.7.4.6
   ATP + CDP ⇌ ADP + CTP  (cytoplasm)
   Genes: g.223963.CDS.2467

12. ribonucleoside-triphosphate reductase (CTP), EC 1.17.4.2
   CTP + Reduced thioredoxin → dCTP + H2O + Oxidized thioredoxin  (cytoplasm)
   Genes: g.223963.CDS.857

13. Nucleoside-Diphosphate Kinase (ATP:dCDP), EC 2.7.4.6
   ATP + dCDP ⇌ ADP + dCTP  (cytoplasm)
   Genes: g.223963.CDS.2467

14. Cytidylate Kinase (dCMP), EC 2.7.4.13, 2.7.4.14, 2.7.4.25
   ATP + dCMP ⇌ ADP + dCDP  (cytoplasm)
   Genes: g.223963.CDS.1282

15. DTMP Kinase, EC 2.7.4.12, 2.7.4.13, 2.7.4.9
   ATP + dTMP → ADP + dTDP  (cytoplasm)
   Genes: g.223963.CDS.396 or g.223963.CDS.484 or g.223963.CDS.2268

16. Nucleoside-Diphosphate Kinase (ATP:dTDP), EC 2.7.4.6
   ATP + dTDP ⇌ ADP + dTTP  (cytoplasm)
   Genes: g.223963.CDS.2467

17. GMP Synthase, EC 6.3.5.2
   ATP + L-glutamine + H2O + Xanthosine 5-phosphate → AMP + L-glutamate + GMP + 2 H+ + Diphosphate  (cytoplasm)
   Genes: g.223963.CDS.2524

18. Guanylate Kinase (GMP:ATP), EC 2.7.4.8
   ATP + GMP ⇌ ADP + GDP  (cytoplasm)

19. Nucleoside-Diphosphate Kinase (ATP:GDP), EC 2.7.4.6
   ATP + GDP ⇌ ADP + GTP  (cytoplasm)
   Genes: g.223963.CDS.2467

20. Nucleoside-Diphosphate Kinase (ATP:UDP), EC 2.7.4.6
   ATP + UDP ⇌ ADP + UTP  (cytoplasm)
   Genes: g.223963.CDS.2467

21. CTP Synthase (NH3), EC 6.3.4.2
   ATP + Ammonium + UTP → ADP + CTP + 2 H+ + phosphate  (cytoplasm)
   Genes: g.223963.CDS.1167 or g.223963.CDS.1471

22. ribonucleoside-triphosphate reductase (UTP), EC 1.17.4.2
   Reduced thioredoxin + UTP → dUTP + H2O + Oxidized thioredoxin  (cytoplasm)
   Genes: g.223963.CDS.857

23. Nucleoside-Diphosphate Kinase (ATP:dUDP), EC 2.7.4.6
   ATP + dUDP ⇌ ADP + dUTP  (cytoplasm)
   Genes: g.223963.CDS.2467

24. Nucleoside-Diphosphate Kinase (ATP:dGDP), EC 2.7.4.6
   ATP + dGDP ⇌ ADP + dGTP  (cytoplasm)
   Genes: g.223963.CDS.2467

25. 3, 5-Cyclic-Nucleotide Phosphodiesterase, EC 3.1.4.17, 3.1.4.35
   3,5-cyclic GMP(1-) + H2O → GMP + H+  (cytoplasm)
   Genes: g.223963.CDS.2050

26. ribonucleoside-triphosphate reductase (ATP), EC 1.17.4.2
   ATP + Reduced thioredoxin → dATP + H2O + Oxidized thioredoxin  (cytoplasm)
   Genes: g.223963.CDS.857

27. Nucleoside-Diphosphate Kinase (ATP:dADP), EC 2.7.4.6
   ATP + dADP ⇌ ADP + dATP  (cytoplasm)
   Genes: g.223963.CDS.2467

28. ribonucleoside-triphosphate reductase (GTP), EC 1.17.4.2
   GTP + Reduced thioredoxin → dGTP + H2O + Oxidized thioredoxin  (cytoplasm)
   Genes: g.223963.CDS.857

29. UMP Kinase, EC 2.7.4.14, 2.7.4.22, 2.7.4.4
   ATP + UMP ⇌ ADP + UDP  (cytoplasm)
   Genes: g.223963.CDS.1880

30. uridylate kinase dUMP, EC 2.7.4.22
   ATP + dUMP → ADP + dUDP  (cytoplasm)

31. ATP:AMP Phosphotransferase Ec:2.7.4.11
   ATP + dAMP(2-) ⇌ ADP + dADP  (cytoplasm)
   Genes: g.223963.CDS.1880

32. Guanosine Aminohydrolase, EC 3.5.4.15
   Guanosine + H2O + H+ ⇌ Ammonium + xanthosine  (cytoplasm)
   Genes: g.223963.CDS.584

33. ITPcytidine 5-phosphotransferase, EC 2.7.4.14
   Cytidine + ITP(3-) → CMP + H+ + IDP(3-)  (cytoplasm)
   Genes: g.223963.CDS.1282

34. Nucleoside-Diphosphate Kinase (ATP:IDP), EC 2.7.4.6
   ATP + IDP(3-) ⇌ ADP + ITP(3-)  (cytoplasm)
   Genes: g.223963.CDS.2467

Genes: g.223963.CDS.1163, g.223963.CDS.1880, g.223963.CDS.2508, g.223963.CDS.2127, g.223963.CDS.1131, g.223963.CDS.187, g.223963.CDS.1167, g.223963.CDS.1471, g.223963.CDS.1282, g.223963.CDS.396, g.223963.CDS.484, g.223963.CDS.2268, g.223963.CDS.2524, g.223963.CDS.2467, g.223963.CDS.2050, g.223963.CDS.857, g.223963.CDS.584

Subsystem: Nucleotide interconversion